# Multi-process regulation > Rop-GTPase regulatory system > ROP GTPase effector activities

Organism: Setaria italica
Source: MapMan bin assignment (PLAZA 5.0)

Multi-process regulation > Rop-GTPase regulatory system > ROP GTPase effector activities > GTPase effector (RIP) (4):
Seita.3G045400, Seita.3G180200, Seita.5G323800, Seita.5G370900

Multi-process regulation > Rop-GTPase regulatory system > ROP GTPase effector activities > GTPase effector (RIC) (7):
Seita.2G119500, Seita.7G247100, Seita.8G116500, Seita.6G040100, Seita.5G428200, Seita.1G078600, Seita.4G260000

Multi-process regulation > Rop-GTPase regulatory system > ROP GTPase effector activities > GTPase effector (BDR) (8):
Seita.2G374700, Seita.3G296400, Seita.3G367100, Seita.5G328100, Seita.9G171800, Seita.9G358700, Seita.9G458900, Seita.9G527300

Identifier: 27.4.5
Parent bin: Multi-process regulation > Rop-GTPase regulatory system
Child terms with annotated genes: Multi-process regulation > Rop-GTPase regulatory system > ROP GTPase effector activities > GTPase effector (RIP) (4); Multi-process regulation > Rop-GTPase regulatory system > ROP GTPase effector activities > GTPase effector (RIC) (7); Multi-process regulation > Rop-GTPase regulatory system > ROP GTPase effector activities > GTPase effector (BDR) (8)
